Pathway: D-Amino acid metabolism - Nocardioides euryhalodurans
KEGG pathway noy00470
Organism: Nocardioides euryhalodurans (Prokaryotes > Bacteria > Actinomycetota > Nocardioides)
Genes are placed on KEGG's reference pathway by orthology. The organism may not use every step.
Class: Metabolism > Metabolism of other amino acids

Reactions:
2,5-Dioxopentanoate => 2-Oxoglutarate. 2,5-Dioxopentanoate + NADP+ + H2O <=> 2-Oxoglutarate + NADPH + H+ (R00264, EC 1.2.1.26). Catalysed by 2,5-dioxopentanoate dehydrogenase: EXE57_13790.
cis-4-Hydroxy-D-proline => 1-Pyrroline-4-hydroxy-2-carboxylate. cis-4-Hydroxy-D-proline + Oxygen <=> 1-Pyrroline-4-hydroxy-2-carboxylate + Hydrogen peroxide (R04221, EC 1.4.3.3). Catalysed by D-amino-acid oxidase: EXE57_05075.
D-Ornithine => 5-Amino-2-oxopentanoic acid. D-Ornithine + H2O + Oxygen <=> 5-Amino-2-oxopentanoic acid + Ammonia + Hydrogen peroxide (R02457, EC 1.4.3.3). Catalysed by D-amino-acid oxidase: EXE57_05075.
D-Arginine => 5-Guanidino-2-oxopentanoate. D-Arginine + H2O + Oxygen <=> 5-Guanidino-2-oxopentanoate + Ammonia + Hydrogen peroxide (R02923, EC 1.4.3.3). Catalysed by D-amino-acid oxidase: EXE57_05075.
L-Alanine <=> D-Alanine (R00401, EC 5.1.1.1). Catalysed by alanine racemase: EXE57_15885.
D-Alanine => D-Alanyl-D-alanine. ATP + 2 D-Alanine <=> ADP + Orthophosphate + D-Alanyl-D-alanine (R01150, EC 6.3.2.4). Catalysed by D-alanine-D-alanine ligase: EXE57_18445.
L-Aspartate <=> D-Aspartate (R00491, EC 5.1.1.13). Catalysed by aspartate racemase: EXE57_12400, EXE57_14945.
D-Glutamine => D-Glutamate. D-Glutamine + H2O <=> D-Glutamate + Ammonia (R01579, EC 3.5.1.2). Catalysed by phosphoribosylformylglycinamidine synthase subunit PurQ / glutaminase: purQ (EXE57_14010).
D-Glutamate => UDP-N-acetylmuramoyl-L-alanyl-D-glutamate. ATP + UDP-N-acetylmuramoyl-L-alanine + D-Glutamate <=> ADP + Orthophosphate + UDP-N-acetylmuramoyl-L-alanyl-D-glutamate (R02783, EC 6.3.2.9). Catalysed by UDP-N-acetylmuramoylalanine--D-glutamate ligase: EXE57_00120.
L-Glutamate <=> D-Glutamate (R00260, EC 5.1.1.3). Catalysed by glutamate racemase: EXE57_17300.
D-Proline => 1-Pyrroline-2-carboxylate. D-Proline + Oxygen <=> 1-Pyrroline-2-carboxylate + Hydrogen peroxide (R02894, EC 1.4.3.3). Catalysed by D-amino-acid oxidase: EXE57_05075.
LL-2,6-Diaminoheptanedioate <=> meso-2,6-Diaminoheptanedioate (R02735, EC 5.1.1.7). Catalysed by diaminopimelate epimerase: EXE57_08335.
meso-2,6-Diaminoheptanedioate => L-Lysine. meso-2,6-Diaminoheptanedioate <=> L-Lysine + CO2 (R00451, EC 4.1.1.20). Catalysed by diaminopimelate decarboxylase: lysA (EXE57_05240).
D-Lysine <=> (2R,5S)-2,5-Diaminohexanoate (R02852, EC 5.4.3.3). Catalysed by beta-lysine 5,6-aminomutase alpha subunit: EXE57_02160; beta-lysine 5,6-aminomutase beta subunit: EXE57_02165.

Compounds on the reference map, across all species:
Pyruvate; L-Glutamate; 2-Oxoglutarate; Oxaloacetate; Glycine; L-Alanine; L-Lysine; L-Aspartate; L-Arginine; L-Glutamine; L-Serine; L-Methionine; L-Ornithine; L-Phenylalanine; Acetaldehyde; L-Cysteine; D-Alanine; Putrescine; L-Histidine; L-Proline; Phenylpyruvate; L-Threonine; D-Glutamate; D-Aspartate; 5-Aminopentanoate; 2,5-Dioxopentanoate; D-Ornithine; N-Acetyl-L-glutamate; LL-2,6-Diaminoheptanedioate; meso-2,6-Diaminoheptanedioate; UDP-N-acetylmuramoyl-L-alanyl-D-glutamate; D-Lysine; D-Serine; D-Proline; D-Arginine; D-Cysteine; D-Glutamine; D-Threonine; D-Methionine; D-Alanyl-D-alanine; 5-Amino-2-oxopentanoic acid; Hydroxyproline; 4-Methylthio-2-oxobutanoic acid; Bacitracin; Cadaverine; D-Lombricine; 5-Oxo-D-proline; D-Phenylalanine; N-Phospho-D-lombricine; 6-Amino-2-oxohexanoate; 2-Amino-4-oxopentanoic acid; cis-4-Hydroxy-D-proline; 1-Pyrroline-2-carboxylate; 5-Guanidino-2-oxopentanoate; 5-D-Glutamyl-D-glutamyl-peptide; (2R,4S)-2,4-Diaminopentanoate; O-D-Alanyl-poly(ribitol phosphate); 1-Pyrroline-4-hydroxy-2-carboxylate; D-Alanyl-alanyl-poly(glycerolphosphate); (2R,5S)-2,5-Diaminohexanoate; N-Acetyl-D-phenylalanine; 2-Amino-5-oxohexanoate; Linatine; 2-Oxo-4-hydroxy-5-aminovalerate; Pyrrole-2-carboxylate; D-Histidine; Staphylopine; (2S)-2-Amino-4-{[(1R)-1-carboxy-2-(1H-imidazol-4-yl)ethyl]amino}butanoate; N-Acetyl-D-glutamate

Related pathways:
Glycolysis / Gluconeogenesis; Citrate cycle (TCA cycle); Alanine, aspartate and glutamate metabolism; Glycine, serine and threonine metabolism; Cysteine and methionine metabolism; Lysine biosynthesis; Lysine degradation; Arginine and proline metabolism; Histidine metabolism; Phenylalanine metabolism; Peptidoglycan biosynthesis; Pyruvate metabolism
